Pathway: Bladder cancer - Capricornis sumatraensis (Sumatran serow)
KEGG pathway csum05219
Organism: Capricornis sumatraensis (Sumatran serow) (Eukaryotes > Animals > Mammals > Artiodactyla)
Genes are placed on KEGG's reference pathway by orthology. The organism may not use every step.
Class: Human Diseases > Cancer: specific types

[Interactions and regulation (reference wiring, genes placed by orthology)]
* HRAS activates BRAF/RAF1/ARAF.
* BRAF/RAF1/ARAF activates MAP2K1/MAP2K2 by phosphorylation.
* MAP2K1/MAP2K2 activates MAPK3/MAPK1 by phosphorylation.
* MAPK3/MAPK1 activates RPS6KA5 by phosphorylation.
* FGFR3 acts indirectly on HRAS/KRAS/NRAS.
* HRAS/KRAS/NRAS activates BRAF/RAF1/ARAF.
* RASSF1 has lost its interaction with HRAS/KRAS/NRAS.
* DAPK2/DAPK1/DAPK3 has lost its interaction with MAPK3/MAPK1.
* 138081282 [CDKN2A] has lost its interaction with MDM2.
* MDM2 inhibits TP53.
* CDKN1A has lost its interaction with the complex of CDK4/138081396 [CDK4] + CCND1.
* The complex of CDK4/138081396 [CDK4] + CCND1 phosphorylates RB1.
* 138081282 [CDKN2A] has lost its interaction with the complex of CDK4/138081396 [CDK4] + CCND1.
* E2F1/E2F2/E2F3 dissociates from RB1.

[Genes]
* MMP1 (138092400): matrix metalloproteinase-1 (interstitial collagenase) [K01388; EC 3.4.24.7]
* MMP2 (138096689): matrix metalloproteinase-2 (gelatinase A) [K01398; EC 3.4.24.24]
* CDK4 (138077762): cyclin-dependent kinase 4 [K02089; EC 2.7.11.22]
* 138081396: cyclin-dependent kinase 4 [K02089; EC 2.7.11.22]
* HRAS (138083238): GTPase HRas [K02833]
* EGFR (138087135): epidermal growth factor receptor [K04361; EC 2.7.10.1]
* BRAF (138080429): B-Raf proto-oncogene serine/threonine-protein kinase [K04365; EC 2.7.11.1]
* RAF1 (138087579): RAF proto-oncogene serine/threonine-protein kinase [K04366; EC 2.7.11.1]
* MAP2K1 (138071502): mitogen-activated protein kinase kinase 1 [K04368; EC 2.7.12.2]
* MAP2K2 (138085478): mitogen-activated protein kinase kinase 2 [K04369; EC 2.7.12.2]
* MAPK3 (138075362): mitogen-activated protein kinase 1/3 [K04371; EC 2.7.11.24]
* MAPK1 (138093481): mitogen-activated protein kinase 1/3 [K04371; EC 2.7.11.24]
* MYC (138088435): Myc proto-oncogene protein [K04377]
* RPS6KA5 (138074425): ribosomal protein S6 kinase alpha-5 [K04445; EC 2.7.11.1]
* TP53 (138083162): tumor protein p53 [K04451]
* CCND1 (138082879): G1/S-specific cyclin-D1 [K04503]
* ERBB2 (138082889): receptor tyrosine-protein kinase erbB-2 [K05083; EC 2.7.10.1]
* FGFR3 (138081943): fibroblast growth factor receptor 3 [K05094; EC 2.7.10.1]
* VEGFA (138069266): vascular endothelial growth factor A [K05448]
* CDH1 (138096386): cadherin 1, type 1, E-cadherin [K05689]
* SRC (138091867): tyrosine-protein kinase Src [K05704; EC 2.7.10.2]
* RB1 (138088990): retinoblastoma-associated protein [K06618]
* E2F3 (138069709): transcription factor E2F3 [K06620]
* 138081282: cyclin-dependent kinase inhibitor 2A [K06621]
* CDKN1A (138098057): cyclin-dependent kinase inhibitor 1A [K06625]
* MDM2 (138077631): E3 ubiquitin-protein ligase Mdm2 [K06643; EC 2.3.2.27]
* KRAS (138079170): GTPase KRas [K07827]
* NRAS (138070578): GTPase NRas [K07828]
* HBEGF (138085909): heparin-binding EGF-like growth factor [K08523]
* DAPK2 (138072845): death-associated protein kinase [K08803; EC 2.7.11.1]
* DAPK1 (138081318): death-associated protein kinase [K08803; EC 2.7.11.1]
* DAPK3 (138085352): death-associated protein kinase [K08803; EC 2.7.11.1]
* ARAF (138070918): A-Raf proto-oncogene serine/threonine-protein kinase [K08845; EC 2.7.11.1]
* E2F2 (138077035): transcription factor E2F2 [K09389]
* RASSF1 (138087018): Ras association domain-containing protein 1 [K09850]
* CXCL8 (138082320): interleukin 8 [K10030]
* THBS1 (138073694): thrombospondin 1 [K16857]
* E2F1 (138091235): transcription factor E2F1 [K17454]
* UPK3A (138079257): uroplakin-3a [K19520]
